# A0A8I5ZWU0
Organism: Rattus norvegicus (translated from human by orthology)
Evidence: text mining, prediction, high-throughput screens or automatic expansion of pathway diagrams; not curated as such by hand
Identifier: A0A8I5ZWU0

Text-mined or predicted regulation:
1. Fos (Protein c-Fos) regulates transcription of A0A8I5ZWU0 [ENCODE-proximal, PAZAR, DoRothEA confidence D; PMID 20139302]
2. Transcription factors without a cited paper, each regulates transcription of A0A8I5ZWU0: A0A8I5ZMQ8, Esr1, Foxa1, Hnf4a, Tfap2c, Zfp263 [PAZAR, DoRothEA confidence D]; A0A8I6AE94, Cebpz, Epas1, Foxp2, Irf2, Maz, Neurod1, Nr2f1, Snai2, Srebf1, Srebf2, Thap1, Tp63 [ReMap, DoRothEA confidence D]; A6JL60, Nfya, Sp2 [ENCODE-proximal, ReMap, DoRothEA confidence D]; Egr1 [PAZAR, ReMap, DoRothEA confidence B]; Ets1 [ARACNe-GTEx, PAZAR, DoRothEA confidence D]; Mnt [JASPAR, ReMap, DoRothEA confidence C]; Snapc4 [ARACNe-GTEx, ReMap, DoRothEA confidence C]